Organism: Selaginella moellendorffii
Source: MapMan bin assignment (PLAZA 5.0)

Genes assigned to this bin (2):
- SMO116G0018
- SMO146G0131

MapMan bin: RNA biosynthesis > transcriptional regulation > bZIP  transcription factor superfamily > transcription factor (HY5)
Identifier: 15.5.4.3
Parent bin: RNA biosynthesis > transcriptional regulation > bZIP  transcription factor superfamily
